CTP biosynthesis via de novo pathway in Schleiferilactobacillus perolens DSM 12744

Class: Pyrimidine metabolism. Proteins placed by automatic annotation (unreviewed entries).

Sub-pathway: UDP from UMP (UMPK route)
Step 1 of 1: UMP kinase (EC 2.7.4.22). Genes: pyrH (FD09_GL002526, A0A0R1N698)
  UMP + ATP = UDP + ADP [RHEA:24400]

Sub-pathway: CTP from UDP
Step 2 of 2: CTP synthase (glutamine hydrolyzing) (EC 6.3.4.2). Genes: pyrG (FD09_GL001163, A0A0R1MLR4)
  UTP + L-glutamine + ATP + H2O = CTP + L-glutamate + ADP + phosphate + 2 H(+) [RHEA:26426]
  L-glutamine + H2O = L-glutamate + NH4(+) [RHEA:15889]
  UTP + NH4(+) + ATP = CTP + ADP + phosphate + 2 H(+) [RHEA:16597]
